AMP biosynthesis via de novo pathway in Paraburkholderia monticola

Class: Purine metabolism. Proteins placed by automatic annotation (unreviewed entries).

Sub-pathway: AMP from IMP
Step 1 of 2: adenylosuccinate synthase (EC 6.3.4.4). Genes: purA (CI15_18030, A0A149PMT7)
  IMP + L-aspartate + GTP = N(6)-(1,2-dicarboxyethyl)-AMP + GDP + phosphate + 2 H(+) [RHEA:15753]
Step 2 of 2: adenylosuccinate lyase (EC 4.3.2.2). Genes: CI15_04365 (A0A149PZK8)
  (2S)-2-[5-amino-1-(5-phospho-beta-D-ribosyl)imidazole-4-carboxamido]succinate = 5-amino-1-(5-phospho-beta-D-ribosyl)imidazole-4-carboxamide + fumarate [RHEA:23920]
  N(6)-(1,2-dicarboxyethyl)-AMP = fumarate + AMP [RHEA:16853]
